Nitrate reduction (assimilation) in Octadecabacter antarcticus 307

Class: Nitrogen metabolism. Proteins placed by automatic annotation (unreviewed entries).

Other members. Genes: nasD (OAN307_c02490, M9R8D0)
